# Two-component system - Neisseria mucosa FDAARGOS_260
KEGG pathway nsi02020
Organism: Neisseria mucosa FDAARGOS_260 (Prokaryotes > Bacteria > Betaproteobacteria > Neisseria)
Derived from the reference map by orthology, which does not show that the pathway is active here.
Class: Environmental Information Processing > Signal transduction

Interactions and regulation (reference wiring, genes placed by orthology)
Nitrate/Nitrite is linked to A6J88_08140 [narX] (relation type not given).
A6J88_08140 [narX] activates A6J88_00660 [narL]/A6J88_08135 [narL] by phosphorylation.
A6J88_00660 [narL]/A6J88_08135 [narL] induces expression of A6J88_00725 [narG], narH, narJ and narI.
L-Noradrenaline/L-Adrenaline activates A6J88_06280 [qseC].
A6J88_06280 [qseC] activates A6J88_06285 [qseB] by phosphorylation.
glnD activates A6J88_12660 [glnB].
Nitrogen is linked to A6J88_04020 [ntrY] (relation type not given).
A6J88_04020 [ntrY] activates A6J88_04025 [ntrX] by phosphorylation.
A6J88_01370 [pilS] activates rpoN by phosphorylation.
rpoN induces expression of A6J88_01225 [pilA]/A6J88_01230 [pilA].
L-Noradrenaline/L-Adrenaline is linked to A6J88_06280 [qseC] (relation type not given).
A6J88_07640 [algZ] activates A6J88_02340 [algR] by phosphorylation.

Genes
A6J88_00525: DegQ family serine endoprotease [K04771; EC 3.4.21.107]
A6J88_06280: two-component sensor histidine kinase [K07645; EC 2.7.13.3]
A6J88_06285: two-component system response regulator QseB [K07666]
A6J88_05425: chromosomal replication initiator protein DnaA [K02313]
A6J88_08175: TonB-dependent receptor [K19611]
A6J88_10215: anaerobic C4-dicarboxylate transporter [K07792]
A6J88_07640: sensor histidine kinase [K08082; EC 2.7.13.3]
A6J88_02340: DNA-binding response regulator [K08083]
A6J88_08140: HAMP domain-containing protein [K07673; EC 2.7.13.3]
A6J88_00660: DNA-binding response regulator [K07684]
A6J88_08135: DNA-binding response regulator [K07684]
A6J88_00725: nitrate reductase subunit alpha [K00370; EC 1.7.5.1, 1.7.99.-]
narH (A6J88_00645): nitrate reductase subunit beta [K00371; EC 1.7.5.1, 1.7.99.-]
narI (A6J88_00655): respiratory nitrate reductase subunit gamma [K00374; EC 1.7.5.1, 1.7.99.-]
narJ (A6J88_00650): nitrate reductase molybdenum cofactor assembly chaperone [K00373]
A6J88_00790: spore coat protein SpoU [K27078]
A6J88_00805: SCPU domain-containing protein [K27078]
A6J88_00795: molecular chaperone [K07346]
A6J88_00800: fimbrial biogenesis outer membrane usher protein [K07347]
glnD (A6J88_13040): [protein-PII] uridylyltransferase [K00990; EC 2.7.7.59]
A6J88_12660: P-II family nitrogen regulator [K04751]
glnA (A6J88_00005): type I glutamate--ammonia ligase [K01915; EC 6.3.1.2]
A6J88_04020: PAS domain-containing sensor histidine kinase [K13598; EC 2.7.13.3]
A6J88_04025: sigma-54-dependent Fis family transcriptional regulator [K13599]
A6J88_01370: sensor histidine kinase [K02668; EC 2.7.13.3]
rpoN (A6J88_01655): RNA polymerase sigma-54 factor [K03092]
A6J88_01225: pilin [K02650]
A6J88_01230: pilin [K02650]
petA (A6J88_01620): ubiquinol-cytochrome c reductase iron-sulfur subunit [K00411; EC 7.1.1.8]
A6J88_01615: cytochrome bc complex cytochrome b subunit [K00412]
A6J88_01610: cytochrome c1 [K00413]
ccoN (A6J88_05995): cytochrome-c oxidase, cbb3-type subunit I [K00404; EC 7.1.1.9]
ccoO (A6J88_06000): cytochrome-c oxidase, cbb3-type subunit II [K00405]
A6J88_06005: CcoQ/FixQ family Cbb3-type cytochrome c oxidase assembly chaperone [K00407]
ccoP (A6J88_06010): cytochrome-c oxidase, cbb3-type subunit III [K00406]
A6J88_04725: polysaccharide export protein Wza [K01991]
A6J88_07540: low molecular weight phosphotyrosine protein phosphatase [K25307; EC 3.1.3.48]
A6J88_04720: low molecular weight phosphotyrosine protein phosphatase [K25307; EC 3.1.3.48]
A6J88_04715: tyrosine protein kinase [K16692; EC 2.7.10.3]
